Polyketide sugar unit biosynthesis - Curtobacterium poinsettiae
KEGG pathway cpon00523
Organism: Curtobacterium poinsettiae (Prokaryotes > Bacteria > Actinomycetota > Curtobacterium)
Derived from the reference map by orthology, which does not show that the pathway is active here.
Only part of this genome's gene assignments is listed here.
Class: Metabolism > Metabolism of terpenoids and polyketides

Reactions:
  dTDP-glucose => dTDP-4-oxo-6-deoxy-D-glucose. dTDP-glucose <=> dTDP-4-oxo-6-deoxy-D-glucose + H2O (R06513, EC 4.2.1.46). Catalysed by dTDP-glucose 4,6-dehydratase: rfbB (N8D78_13730).
